A KEGG organism pathway
Organism: Klebsiella variicola DSM 15968 (Prokaryotes > Bacteria > Enterobacteria > Klebsiella)
Derived from the reference map by orthology, which does not show that the pathway is active here.

[Reaction sequence 1]
(1) L-Glutamate => gamma-L-Glutamyl-L-cysteine. ATP + L-Glutamate + L-Cysteine <=> ADP + Orthophosphate + gamma-L-Glutamyl-L-cysteine (R00894, EC 6.3.2.2). Catalysed by glutamate---cysteine ligase: SP68_09260; glutamate---cysteine ligase / carboxylate-amine ligase: SP68_21330.
(2) gamma-L-Glutamyl-L-cysteine => Glutathione. ATP + gamma-L-Glutamyl-L-cysteine + Glycine <=> ADP + Orthophosphate + Glutathione (R00497, EC 6.3.2.3). Catalysed by glutathione synthase: SP68_10990.

[Further reactions]
  5-Oxoproline => L-Glutamate. ATP + 5-Oxoproline + 2 H2O <=> ADP + Orthophosphate + L-Glutamate (R00251, EC 3.5.2.9). Catalysed by 5-oxoprolinase (ATP-hydrolysing) subunit A: SP68_22185; 5-oxoprolinase (ATP-hydrolysing) subunit B: SP68_22175; 5-oxoprolinase (ATP-hydrolysing) subunit C: SP68_22180.
  NADPH + Glutathione disulfide => NADP+ + Glutathione. 2 Glutathione + NADP+ <=> Glutathione disulfide + NADPH + H+ (R00115, EC 1.8.1.7). Catalysed by glutathione reductase (NADPH): SP68_13490.
  Glutathione => Glutathione disulfide. Hydrogen peroxide + 2 Glutathione <=> Glutathione disulfide + 2 H2O (R00274, EC 1.11.1.9). Catalysed by glutathione peroxidase: SP68_04465, SP68_24970.
  Glutathione => Cys-Gly + L-Glutamate. Glutathione + H2O <=> Cys-Gly + L-Glutamate (R00494, EC 3.4.19.13). Catalysed by gamma-glutamyltranspeptidase / glutathione hydrolase: SP68_13185.
  Cys-Gly => Glycine + L-Cysteine. Cys-Gly + H2O <=> L-Cysteine + Glycine (R00899, EC 3.4.11.1, 3.4.11.2, 3.4.11.23, 3.4.13.-). Catalysed by leucyl aminopeptidase: SP68_17415; aminopeptidase N: SP68_23360; dipeptidase D: SP68_19725; PepB aminopeptidase: SP68_08360.
  Glutathione + L-Amino acid => (5-L-Glutamyl)-L-amino acid + Cys-Gly. Glutathione + L-Amino acid <=> Cys-Gly + (5-L-Glutamyl)-L-amino acid (R01262, EC 2.3.2.2). Catalysed by gamma-glutamyltranspeptidase / glutathione hydrolase: SP68_13185.
  Spermidine + Glutathione => Glutathionylspermidine. ATP + Glutathione + Spermidine <=> ADP + Orthophosphate + Glutathionylspermidine (R01917, EC 6.3.1.8). Catalysed by glutathionylspermidine amidase/synthetase: SP68_11160.
  Glutathionylspermidine => Spermidine + Glutathione. Glutathionylspermidine + H2O <=> Glutathione + Spermidine (R01918, EC 3.5.1.78). Catalysed by glutathionylspermidine amidase/synthetase: SP68_11160.
  RX + Glutathione => R-S-Glutathione. RX + Glutathione <=> Halide + R-S-Glutathione (R03522, EC 2.5.1.18). Catalysed by glutathione S-transferase: SP68_02400, SP68_03395, SP68_07505, SP68_13495, SP68_16440, SP68_19785, SP68_22910.
  R-S-Glutathione => R-S-Cysteinylglycine + L-Glutamate. R-S-Glutathione + H2O <=> R-S-Cysteinylglycine + L-Glutamate (R03916, EC 2.3.2.2). Catalysed by gamma-glutamyltranspeptidase / glutathione hydrolase: SP68_13185.
  R-S-Cysteinylglycine => S-Substituted L-cysteine + Glycine. R-S-Cysteinylglycine + H2O <=> S-Substituted L-cysteine + Glycine (R04951, EC 3.4.11.1, 3.4.11.2, 3.4.11.23, 3.4.13.-). Catalysed by leucyl aminopeptidase: SP68_17415; aminopeptidase N: SP68_23360; dipeptidase D: SP68_19725; PepB aminopeptidase: SP68_08360.
  Glutathione <=> Cys-Gly + 5-Oxoproline (R11861, EC 4.3.2.7). Catalysed by glutathione-specific gamma-glutamylcyclotransferase: SP68_04775.
  NADP+ => NADPH. Isocitrate + NADP+ <=> 2-Oxoglutarate + CO2 + NADPH + H+ (R00267, EC 1.1.1.42). Catalysed by isocitrate dehydrogenase: SP68_24265.
  NADP+ => NADPH. 6-Phospho-D-gluconate + NADP+ <=> D-Ribulose 5-phosphate + CO2 + NADPH + H+ (R01528, EC 1.1.1.44). Catalysed by 6-phosphogluconate dehydrogenase: SP68_06475.
  NADP+ => NADPH. beta-D-Glucose 6-phosphate + NADP+ <=> D-Glucono-1,5-lactone 6-phosphate + NADPH + H+ (R02736, EC 1.1.1.363, 1.1.1.49). Catalysed by glucose-6-phosphate 1-dehydrogenase: SP68_05530.
  L-Ornithine => Putrescine. L-Ornithine <=> Putrescine + CO2 (R00670, EC 4.1.1.17). Catalysed by ornithine decarboxylase: SP68_11075.
  Putrescine => Spermidine. S-Adenosylmethioninamine + Putrescine <=> 5'-Methylthioadenosine + Spermidine (R01920, EC 2.5.1.16). Catalysed by spermidine synthase: SP68_19100.
  Cadaverine => Aminopropylcadaverine. S-Adenosylmethioninamine + Cadaverine <=> 5'-Methylthioadenosine + Aminopropylcadaverine (R08359, EC 2.5.1.16). Catalysed by spermidine synthase: SP68_19100.

Name of this pathway: Glutathione metabolism - Klebsiella variicola DSM 15968
KEGG pathway kvq00480
Class: Metabolism > Metabolism of other amino acids

[Modules complete in this genome]
  Glutathione biosynthesis, glutamate => glutathione (M00118)
